A6ISZ1
Organism: Rattus norvegicus (translated from human by orthology)
Evidence: text mining, prediction, high-throughput screens or automatic expansion of pathway diagrams; not curated as such by hand
Identifier: A6ISZ1

Text-mined or predicted regulation:
Pitx2 (Pituitary homeobox 2) induces transcription of A6ISZ1 [ExTRI; PMID 18045789, 23975681]
Transcription factors without a cited paper, each regulates transcription of A6ISZ1: A6HJ62, A6HRJ3, E2f5, Mynn, Nfyb, Pax6, Sp4 [ReMap, DoRothEA confidence D]; A6IHU9, Foxp1, Hnf4a, Tfap2c [PAZAR, DoRothEA confidence D]; E2f6, Gata2 [ENCODE-distal]; Mitf [HOCOMOCO, PAZAR, DoRothEA confidence C]; Tp53 [ARACNe-GTEx, RegNetwork, TRED, DoRothEA confidence D]; Usf2 [HOCOMOCO, JASPAR, ReMap, DoRothEA confidence C]